Reactions without an EC number in the metabolic network bigg_iJN1463 of Pseudomonas putida (strain ATCC 47054 / DSM 6125 / CFBP 8728 / NCIMB 11950 / KT2440) (part 3 of 4)

- Glycine betaine CoA thioesterase (GLYBCOAT): Glycine betaine coenzyme A + H2O => CoA + glycine betaine [cytoplasm]. Genes: PP_0301
- Glycol dehydrogenase forward rxn ethanol acetaldehyde (GLYCOLDHpp): Glycol + pyrroloquinoline quinone => glycolaldehyde + pyrroloquinoline quinol [periplasmic space]. Genes: PP_2674 or PP_2679
- Guanidinovalerate amidinohydrolase (GPTNH): Delta Guanidinovaleric acid + H2O => urea + 5-aminopentanoate [cytoplasm]
- Galactosyltransferase LPS core synthesis galactosyl 1 3Hep1 heptosyl 1 3 heptosyl 1 5 kdo2 lipidA (GTR1_kt): Heptosyl heptosyl kdo2 lipidA from pseudomonas + UDP-alpha-D-galactose => Galactosyl heptosyl heptosyl kdo2 lipidA + UDP [cytoplasm]. Genes: PP_0343
- Glucosyltransferase LPS core synthesis glycosyl 1 4 galactosyl 1 3Hep1 heptosyl 1 3 heptosyl 1 5 kdo2 lipidA (GTR2_kt): Galactosyl heptosyl heptosyl kdo2 lipidA + UDP-alpha-D-glucose => Glucosyl 1 4 galactosyl 1 3 heptosyl 1 3 heptosyl 1 5 kdo2 lipidA + UDP [cytoplasm]. Genes: PP_4943
- 3 hydroxyacyl CoA dehydrogenase 3 oxoheptaryl CoA (HACD10i): 3 Hydroxyheptanoyl CoA + NAD(+) => 3 oxoheptanoyl CoA + NADH [cytoplasm]. Genes: PP_2136 or PP_2214
- 3 hydroxyacyl CoA dehydrogenase 3 oxononaryl CoA (HACD11i): 3 Hydroxynonanoyl CoA + NAD(+) => 3 Oxononanoyl CoA + NADH [cytoplasm]. Genes: PP_2136 or PP_2214
- 3 hydroxyacyl CoA dehydrogenase 3 oxophenydecanoyl CoA (HACD12i): 3 Hydroxyphenyldecanoyl CoA + NAD(+) => 3 Oxophenyldecanoyl CoA + NADH [cytoplasm]. Genes: PP_2136
- 3 hydroxyacyl CoA dehydrogenase 3 oxophenynonanoyl CoA (HACD13i): 3 Hydroxyphenylnonanoyl CoA + NAD(+) => 3 Oxophenylnonanoyl CoA + NADH [cytoplasm]. Genes: PP_2136
- 3 hydroxyacyl CoA dehydrogenase 3 oxophenyoctanoyl CoA (HACD14i): 3 Hydroxyphenyloctanoyl CoA + NAD(+) => 3 Oxophenyloctanoyl CoA + NADH [cytoplasm]. Genes: PP_2136
- 3 hydroxyacyl CoA dehydrogenase 3 oxophenyheptanoyl CoA (HACD15i): 3 Hydroxyphenylheptanoyl CoA + NAD(+) => 3 Oxophenylheptanoyl CoA + NADH [cytoplasm]. Genes: PP_2136
- 3 hydroxyacyl CoA dehydrogenase 3 oxophenyhexanoyl CoA (HACD16i): 3 Hydroxyphenylhexanoyl CoA + NAD(+) => 3 Oxophenylhexanoyl CoA + NADH [cytoplasm]. Genes: PP_2136
- 3 hydroxyacyl CoA dehydrogenase 3 oxophenypentanoyl CoA (HACD17i): 3 Hydroxyphenylpentanoyl CoA + NAD(+) => 3 Oxophenylpentanoyl CoA + NADH [cytoplasm]. Genes: PP_2136
- 3 hydroxyacyl CoA dehydrogenase 3 oxophenybutyryl CoA (HACD18i): 3 Hydroxyphenylbutanoyl CoA + NAD(+) => 3 Oxophenylbutanoyl CoA + NADH [cytoplasm]. Genes: PP_2136
- 3 hydroxyacyl CoA dehydrogenase 3 oxo 6acetylthiohexanoyl CoA (HACD19i): 3 Hydroxy 6 acetylthiohexanoyl CoA + NAD(+) => 3 Oxo 6 acetylthiohexanoyl CoA + NADH [cytoplasm]. Genes: PP_2136 or PP_2214
- 3 hydroxyacyl CoA dehydrogenase 3 oxo 11Z octadecenyl CoA (HACD20i): 3 hydroxy 11Z octadecenyl CoA + NAD(+) => 3 oxo 11Z octadecenyl CoA + NADH [cytoplasm]. Genes: PP_2136 or PP_2214
- 3 hydroxyacyl CoA dehydrogenase 3 oxo 9Z hexadecenyl CoA (HACD21i): S 3 hydroxy 9Z hexadecenyl CoA + NAD(+) => 3 oxo 9Z hexadecenyl CoA + NADH [cytoplasm]. Genes: PP_2136 or PP_2214
- 3 hydroxyacyl CoA dehydrogenase 3 oxo 7Z tetradecenyl CoA (HACD22i): S 3 hydroxy 7Z tetradecenyl CoA + NAD(+) => 3 oxo 7Z tetradecenyl CoA + NADH [cytoplasm]. Genes: PP_2136 or PP_2214
- 3 hydroxyacyl CoA dehydrogenase 3 oxo 5Z dodedecenyl CoA (HACD23i): S 3 hydroxy 5Z dodedecenyl CoA + NAD(+) => 3 oxo 5Z dodedecenyl CoA + NADH [cytoplasm]. Genes: PP_2136 or PP_2214
- 3 hydroxyacyl CoA dehydrogenase 3 oxo 9Z octadecenyl CoA (HACD24i): S 3 hydroxy 9Z octadecenyl CoA + NAD(+) => 3 oxo 9Z octadecenyl CoA + NADH [cytoplasm]. Genes: PP_2136 or PP_2214
- 3 hydroxyacyl CoA dehydrogenase 3 oxo 7Z hexadecenyl CoA (HACD25i): S 3 hydroxy 7Z hexadecenyl CoA + NAD(+) => 3 oxo 7Z hexadecenyl CoA + NADH [cytoplasm]. Genes: PP_2136 or PP_2214
- 3 hydroxyacyl CoA dehydrogenase 3 oxo 5Z tetradecenyl CoA (HACD26i): 3-hydroxy-(5Z)-dodecenoyl-CoA + NAD(+) => 3 oxo 5Z tetradecenyl CoA + NADH [cytoplasm]. Genes: PP_2136 or PP_2214
- 3 hydroxyacyl CoA dehydrogenase 3 oxo 6Z octadecenyl CoA (HACD27i): S 3 hydroxy 6Z octadecenyl CoA + NAD(+) => 3 oxo 6Z octadecenyl CoA + NADH [cytoplasm]. Genes: PP_2136 or PP_2214
- 3 hydroxyacyl CoA dehydrogenase 3 oxo 4Z hexadecenyl CoA (HACD28i): S 3 hydroxy 4Z hexadecenyl CoA + NAD(+) => 3 oxo 4Z hexadecenyl CoA + NADH [cytoplasm]. Genes: PP_2136 or PP_2214
- 3 hydroxyacyl CoA dehydrogenase 3 oxo 9Z 12Z octadec dienyl CoA (HACD29i): S 3 hydroxy 9Z 12Z octadecedienyl CoA + NAD(+) => 3 oxo 9Z 12Z octadec dienyl CoA + NADH [cytoplasm]. Genes: PP_2136 or PP_2214
- 3 hydroxyacyl CoA dehydrogenase 3 oxo 7Z 10Z hexadec dienyl CoA (HACD30i): 3-hydroxy-(7Z,10Z)-hexadecadienoyl-CoA + NAD(+) => 3-oxo-(7Z,10Z)-hexadecadienoyl-CoA + NADH [cytoplasm]. Genes: PP_2136 or PP_2214
- 3 hydroxyacyl CoA dehydrogenase 3 oxo 5Z 8Z tetradec dienyl CoA (HACD31i): S 3 hydroxy 5Z 8Z tetradecedienyl CoA + NAD(+) => 3 oxo 5Z 8Z tetradec dienyl CoA + NADH [cytoplasm]. Genes: PP_2136 or PP_2214
- 3 hydroxyacyl CoA dehydrogenase 3 oxo 6Z dodedecenyl CoA (HACD32i): S 3 hydroxy 6Z dodedecenyl CoA + NAD(+) => 3 oxo 6Z dodedecenyl CoA + NADH [cytoplasm]. Genes: PP_2136 or PP_2214
- 3 hydroxyacyl CoA dehydrogenase 3 oxo 4Z decenyl CoA (HACD33i): 3 Hydroxy 4Z decenoyl CoA + NAD(+) => 3 oxo 4Z decenoyl CoA + NADH [cytoplasm]. Genes: PP_2136 or PP_2214
- 3 Hydroxy 4 Acetylthiobutanoyl CoA Hydrolase (HATBH): 3 Hydroxy 4 acetylthiobutanyl CoA + H2O => 3 Hydroxy 4 acetylthiobutanoic acid + CoA [cytoplasm]. Genes: PP_4762
- LPS heptose carbamoyltransferase LPS core P putida synthesis (HEPCT): Phospho 6 heptosyl 1 3 ethanolaminephosphate 2 phospho 4 heptosyl 1 5 kdo2 lipidA + carbamoyl phosphate => Carbamyl 7 phospho 6 heptosyl 1 3 ethanolaminephosphate 2 phospho 4 heptosyl 1 5 kdo2 lipidA + phosphate [cytoplasm]. Genes: PP_4944
- LPS heptose kinase I P putida LPS core synthesis (HEPK1_kt): Heptosyl heptosyl kdo2 lipidA from pseudomonas + ATP => Heptosyl 1 3 phospho 4 heptosyl 1 5 kdo2 lipidA + ADP [cytoplasm]. Genes: PP_0344
- LPS heptose kinase II Pputida LPS core synthesis (HEPK2_kt): Heptosyl 1 3 phospho 4 heptosyl 1 5 kdo2 lipidA + ATP => Heptosyl 1 3 biphospho 2 4 heptosyl 1 5 kdo2 lipidA + ADP [cytoplasm]. Genes: PP_0346 or PP_0345
- LPS heptose kinase III Pputida LPS core synthesis (HEPK3_kt): Heptosyl 1 3 ethanolaminephosphate 2 phospho 4 heptosyl 1 5 kdo2 lipidA + ATP => Phospho 6 heptosyl 1 3 ethanolaminephosphate 2 phospho 4 heptosyl 1 5 kdo2 lipidA + ADP [cytoplasm]. Genes: PP_0346 or PP_0345
- Heptosyltransferase I LPS core synthesis (HEPT1_kt): KDO 2 lipid A hydroxilated + ADP-L-glycero-beta-D-manno-heptose => Heptosyl kdo2 lipidA from pseudomonas + ADP [cytoplasm]. Genes: PP_0342
- Heptosyltransferase II LPS core synthesis (HEPT2_kt): Heptosyl kdo2 lipidA from pseudomonas + ADP-L-glycero-beta-D-manno-heptose => Heptosyl heptosyl kdo2 lipidA from pseudomonas + ADP [cytoplasm]. Genes: PP_0341
- Palmitoyl Coenzyme A Hydrolase (HMR_0260): Vaccenyl coenzyme A + H2O => CoA + 4 H(+) + vaccenic acid [cytoplasm]. Genes: PP_4762
- ISC 2Fe 2S Synthesis II (I2FE2SS2fdx): 2 Ferredoxin oxided form 2Fe 2S + 2 Fe(2+) + 2 IscS with bound sulfur + IscU with bound [2Fe-2S] cluster => 2 Ferredoxin oxided form 2Fe 2S + 2 IscS sulfur acceptor protein + IscU with two bound [2Fe-2S] clusters [cytoplasm]. Genes: (PP0842 and PP_0847 and PP_0844 and PP_0843) or (PP_2435 and PP_0847 and PP_0844 and PP_0843)
- ISC 2Fe 2S Synthesis (I2FE2SSfdx): 2 Ferredoxin oxided form 2Fe 2S + 2 Fe(2+) + 2 IscS with bound sulfur + IscU scaffold protein => 2 Ferredoxin oxided form 2Fe 2S + 2 IscS sulfur acceptor protein + IscU with bound [2Fe-2S] cluster [cytoplasm]. Genes: (PP0842 and PP_0847 and PP_0844 and PP_0843) or (PP_2435 and PP_0847 and PP_0844 and PP_0843)
- ISC 4Fe 4S Reduction (I4FE4SRfdx): 2 Ferredoxin oxided form 2Fe 2S + IscU with two bound [2Fe-2S] clusters => 2 Ferredoxin oxided form 2Fe 2S + IscU with bound [4Fe-4S] cluster [cytoplasm]. Genes: PP_0847 and PP_0843
- Isoamylase (ISOAML): Branching glycogen 4 units + H2O => alpha-maltotetraose [cytoplasm]. Genes: PP_4055
- Acetyl CoA C acyltransferase 3 oxoheptaryl CoA (KAT10): 3 oxoheptanoyl CoA + CoA => acetyl-CoA + Pentanoyl-CoA [cytoplasm]. Genes: PP_2137 or PP_2215
- Acetyl CoA C acyltransferase 3 oxononaryl CoA (KAT11): 3 Oxononanoyl CoA + CoA => Heptanoyl-COA + acetyl-CoA [cytoplasm]. Genes: PP_2137 or PP_2215
- Acetyl CoA C acyltransferase 3 oxophenyldecanoyl CoA (KAT12): 3 Oxophenyldecanoyl CoA + CoA => Phenyl Octanoyl CoA Phe C80CoA + acetyl-CoA [cytoplasm]. Genes: PP_2137
- Acetyl CoA C acyltransferase 3 oxophenylnonanoyl CoA (KAT13): 3 Oxophenylnonanoyl CoA + CoA => Phenyl Heptanoyl CoA Phe C70CoA + acetyl-CoA [cytoplasm]. Genes: PP_2137
- Acetyl CoA C acyltransferase 3 oxophenyloctanoyl CoA (KAT14): 3 Oxophenyloctanoyl CoA + CoA => Phenyl Hexanoyl CoA Phe C160CoA + acetyl-CoA [cytoplasm]. Genes: PP_2137
- Acetyl CoA C acyltransferase 3 oxophenylheptanoyl CoA (KAT15): 3 Oxophenylheptanoyl CoA + CoA => Phenyl Pentanoyl CoA Phe C50CoA + acetyl-CoA [cytoplasm]. Genes: PP_2137
- Acetyl CoA C acyltransferase 3 oxophenylhexanoyl CoA (KAT16): 3 Oxophenylhexanoyl CoA + CoA => 4 Phenyl butyryl CoA Phe C4CoA + acetyl-CoA [cytoplasm]. Genes: PP_2137
- Acetyl CoA C acyltransferase 3 oxophenylpentaoyl CoA (KAT17): 3 Oxophenylpentanoyl CoA + CoA => 3 Phenyl propionyl CoA Phe C30 CoA + acetyl-CoA [cytoplasm]. Genes: PP_2137
- Acetyl CoA C acyltransferase 3 oxophenylbutyryl CoA (KAT18): 3 Oxophenylbutanoyl CoA + CoA => acetyl-CoA + phenylacetyl-CoA [cytoplasm]. Genes: PP_2137
- Acetyl CoA C acyltransferase 3 oxo 6 acetylthiohexanoyl CoA (KAT19): 3 Oxo 6 acetylthiohexanoyl CoA + CoA => 4 Acetylthiobutanoyl CoA + acetyl-CoA [cytoplasm]. Genes: PP_2137 or PP_2215
- Acetyl CoA C acyltransferase cis hexadec 9 enoyl CoA (KAT20): 3 oxo 11Z octadecenyl CoA + CoA => acetyl-CoA + (9Z)-hexadecenoyl-CoA [cytoplasm]. Genes: PP_2137 or PP_2215
- Acetyl CoA C acyltransferase cis tetradec 7 enoyl CoA (KAT21): 3 oxo 9Z hexadecenyl CoA + CoA => acetyl-CoA + a tetradecenoyl-CoA (n-C14:1CoA) [cytoplasm]. Genes: PP_2137 or PP_2215
- Acetyl CoA C acyltransferase cis dodedec 5 enoyl CoA C121d5 (KAT22): 3 oxo 7Z tetradecenyl CoA + CoA => Cis dodedec 5 enoyl CoA + acetyl-CoA [cytoplasm]. Genes: PP_2137 or PP_2215
- Acetyl CoA C acyltransferase cis dec 3 enoyl CoA C101d3 (KAT23): 3 oxo 5Z dodedecenyl CoA + CoA => 1-decanoyl-CoA + acetyl-CoA [cytoplasm]. Genes: PP_2137 or PP_2215
- Acetyl CoA C acyltransferase cis hexadec 7 enoyl CoA (KAT24): 3 oxo 9Z octadecenyl CoA + CoA => Cis hexadec 7 enoyl CoA + acetyl-CoA [cytoplasm]. Genes: PP_2137 or PP_2215
- Acetyl CoA C acyltransferase cis tetradec 5 enoyl CoA (KAT25): 3 oxo 7Z hexadecenyl CoA + CoA => Cis tetradec 5 enoyl CoATetradecenoyl CoA n C141d5CoA + acetyl-CoA [cytoplasm]. Genes: PP_2137 or PP_2215
- Acetyl CoA C acyltransferase cis dodedec 3 enoyl CoA C121d3 (KAT26): 3 oxo 5Z tetradecenyl CoA + CoA => Cis dodedec 3 enoyl CoAdodedecenoyl CoA n C121d3CoA + acetyl-CoA [cytoplasm]. Genes: PP_2137 or PP_2215
- Acetyl CoA C acyltransferase cis hexadec 4 enoyl CoA (KAT27): 3 oxo 6Z octadecenyl CoA + CoA => Cis hexadec 4 enoyl CoA + acetyl-CoA [cytoplasm]. Genes: PP_2137 or PP_2215
- Acetyl CoA C acyltransferase cis tetradec 2 enoyl CoA (KAT28): 3 oxo 4Z hexadecenyl CoA + CoA => Cis tetradec 2 enoyl CoATetradecenoyl CoA n C141 2Z CoA + acetyl-CoA [cytoplasm]. Genes: PP_2137 or PP_2215
- Acetyl CoA C acyltransferase cis cis hexadec 7 10 dienoyl CoA (KAT29): 3 oxo 9Z 12Z octadec dienyl CoA + CoA => Cis cis hexadec 7 10 dienoyl CoA + acetyl-CoA [cytoplasm]. Genes: PP_2137 or PP_2215
- Acetyl CoA C acyltransferase cis cis tetradec 5 8 dienoyl CoA (KAT30): 3-oxo-(7Z,10Z)-hexadecadienoyl-CoA + CoA => Cis cis tetradec 5 8 dienoyl CoA + acetyl-CoA [cytoplasm]. Genes: PP_2137 or PP_2215
- Acetyl CoA C acyltransferase cis cis dodedec 3 6 dienoyl CoA (KAT31): 3 oxo 5Z 8Z tetradec dienyl CoA + CoA => Cis cis dodedec 3 6 dienoyl CoA + acetyl-CoA [cytoplasm]. Genes: PP_2137 or PP_2215
- Acetyl CoA C acyltransferase 4 cis decenoyl CoA (KAT32): 3 oxo 6Z dodedecenyl CoA + CoA => acetyl-CoA + cis-dec-4-enoyl-CoA [cytoplasm]. Genes: PP_2137 or PP_2215
- 3 Oxopentanoyl CoA thiolase (KAT33): 3 Oxopentanoyl CoA + CoA => acetyl-CoA + propanoyl-CoA [cytoplasm]. Genes: PP_2137
- Levulinate CoA ligase (LEVUACOAL): 4 Oxopentanoate + CoA + ATP => 4 Oxopentanoyl CoA + diphosphate + AMP [cytoplasm]. Genes: PP_2795
- Kdo 2 hexa acyl lipid A hydroxylase (LIPAH): KDO 2 lipid A + 2 2-oxoglutarate + 2 O2 => KDO 2 lipid A hydroxilated + 2 CO2 + 2 succinate [cytoplasm]. Genes: PP_4570 or PP_2423
- Lipid A disaccaride synthase (LPADSS2_1): 2 3 3 hydroxydode decanoyl beta D glucosaminyl 1 phosphate + UDP 2 3 3 hydroxydode decanoyl glucosamine => Lipid A Disaccharide dode and decanoyl + UDP [cytoplasm]. Genes: PP_1604
- Lysophospholipase L1 2 acylglycerophosphoethanolamine n C181 periplasm (LPLIPAL1E181d11pp): 1-Oleoylglycerophosphoethanolamine (Delta 9) + H2O => glycerophosphatidylethanolamine + vaccenic acid [periplasmic space]. Genes: PP_2318
- Lysophospholipase L1 2 acylglycerophosphoglycerol n C181 periplasm (LPLIPAL1G181d11pp): 1-Acyl-sn-glycero-3-phosphoglycerol (n-C18:1) + H2O => sn-glycero-3-phospho-(1'-rac-glycerol) + vaccenic acid [periplasmic space]. Genes: PP_2318
- LPS alanyltransferase LPS core Pputida synthesis (LPSALAT): Glucosyl 1 4 galactosyl 1 3 LPS iner core kt + L-Alanyl-tRNA(Ala) => Glucosyl 1 4 alanyl 2 galactosyl 1 3Hep1 heptosyl 1 3 heptosyl 1 5 kdo2 lipidA + a tRNAAla [cytoplasm]
- Galactosyltransferase LPS core synthesis galactosyl 1 3Hep1 heptosyl 1 3 heptosyl 1 5 kdo2 lipidA (LPSGTR1_kt): Carbamyl 7 phospho 6 heptosyl 1 3 ethanolaminephosphate 2 phospho 4 heptosyl 1 5 kdo2 lipidA + UDP-alpha-D-galactose => Galactosyl 1 3 LPS inner core kt + UDP [cytoplasm]. Genes: PP_0343
- Glucosyltransferase LPS core synthesis glycosyl 1 4 galactosyl 1 3Hep1 heptosyl 1 3 heptosyl 1 5 kdo2 lipidA (LPSGTR2_kt): Galactosyl 1 3 LPS inner core kt + UDP-alpha-D-glucose => Glucosyl 1 4 galactosyl 1 3 LPS iner core kt + UDP [cytoplasm]. Genes: PP_4943
- Glycosyltransferase III LPS core synthesis glucosyl 1 3 glucosyl 1 4 alanyl 2 galactosyl 1 3Hep1 heptosyl 1 3 heptosyl 1 5 kdo2 lipidA (LPSGTR3_kt): Glucosyl 1 4 alanyl 2 galactosyl 1 3Hep1 heptosyl 1 3 heptosyl 1 5 kdo2 lipidA + UDP-alpha-D-glucose => Glucosyl 1 3 glucosyl 1 4 alanyl 2 galactosyl 1 3Hep1 heptosyl 1 3 heptosyl 1 5 kdo2 lipidA + UDP [cytoplasm]
- Glycosyltransferase IV LPS core synthesis glucosyl 1 6 glucosyl 1 3 glucosyl 1 4 alanyl 2 galactosyl 1 3Hep1 heptosyl 1 3 heptosyl 1 5 kdo2 lipidA (LPSGTR4_kt): Glucosyl 1 3 glucosyl 1 4 alanyl 2 galactosyl 1 3Hep1 heptosyl 1 3 heptosyl 1 5 kdo2 lipidA + UDP-alpha-D-glucose => Lipopolysaccharide core Pputida + UDP [cytoplasm]
- Acylglycerol lipase extracellular hexadecanoate (MAGLIPA160ex): 1 Acyl sn glycerol hexadecanoate + H2O => hexadecanoate + glycerol [extracellular region]. Genes: PP_4854
- Acylglycerol lipase extracellular octadecanoate (MAGLIPA180ex): 1 Acyl sn glycerol octadecanoate + H2O => octadecanoate + glycerol [extracellular region]. Genes: PP_4854
- Acylglycerol lipase extracellular nC181d9 (MAGLIPA181d9ex): 1 Acyl sn glycerol nC181d9 + H2O => (9Z)-octadecenoate + glycerol [extracellular region]. Genes: PP_4854
- Acylglycerol lipase extracellular nC181d9d12 (MAGLIPA182d9d12ex): 1 Acyl sn glycerol nC182d9d12 + H2O => (9Z,12Z)-octadecadienoate + glycerol [extracellular region]. Genes: PP_4854
- RXN-12960 (MAK): D-maltose + ATP => Alpha-maltose 1-phosphate + ADP [cytoplasm]. Genes: PP_4059
- Maltosyltransferase 4 units specific (MALTT): 2 Alpha-maltose 1-phosphate => Glycogen 4 units linear glucan + 2 phosphate [cytoplasm]. Genes: PP_4060
- Manose epimerase (MANE): D-mannose <=> D-glucose [cytoplasm]. Genes: PP_1014
- Mycobactin reductase fadh (MCBTFR1): 2 Iron III chelated mycobactin T + FADH2 => FAD + 2 a mycobactin + 2 Fe(2+) [cytoplasm]
- Mycobactin reductase fmn (MCBTFR2): 2 Iron III chelated mycobactin T + FMNH2 => FMN + 2 a mycobactin + 2 Fe(2+) [cytoplasm]
- Mycobactin Fe loading reaction spontaneous (MCBTFUexs): a mycobactin + Fe(3+) => Iron III chelated mycobactin T [extracellular region]. Genes: PP_s0001
- L-amino acid N-acyltransferase (METNA): N-Acetylmethionine + CoA <=> acetyl-CoA + L-methionine [cytoplasm]. Genes: PP_4846
- 3 deoxy D manno octulosonic acid transferase (MOAT2_kt): KDO lipid IV A pseudomonas + CMP-3-deoxy-alpha-D-manno-octulosonic acid => KDO 2 lipid IV A pseudomonas + CMP [cytoplasm]. Genes: PP_4928
- 3 deoxy D manno octulosonic acid transferase (MOAT_kt): Lipid IV A pseudomonas 2 3 2 3 Bis beta hydroxydeca dodecayl D glucosaminyl 1 6 beta D glucosamine 1 4 bisphosphate + CMP-3-deoxy-alpha-D-manno-octulosonic acid => KDO lipid IV A pseudomonas + CMP [cytoplasm]. Genes: PP_4928
- L Aminoacid acyltransferase (MTSOXINACT): Methionine sulfoximine + acetyl-CoA => N Acetylmethionine sulfoximine + CoA [cytoplasm]. Genes: PP_4846
- N methylhydantoinase ATP hydrolysing (NMTHDA): N Methylhydantoin + ATP + 2 H2O => N Carbamoylsarcosine + ADP + phosphate [cytoplasm]. Genes: PP_3515 and PP_3514
- 3 oxoacid CoA transferase Succinyl CoA dehydrocarnitine (OCOAT4): 3 dehydrocarnitine + succinyl-CoA => 3 dehydrocarnitine coenzyme A + succinate [cytoplasm]. Genes: PP_3123 and PP_3122
- 2 oxo 4 hydroxy 4 carboxy 5 ureidoimidazoline decarboxylase alltn R producing (OHCUDC2): (S)-2-oxo-4-hydroxy-4-carboxy-5-ureidoimidazoline => (R)-allantoin + CO2 [cytoplasm]. Genes: PP_s0001
- L ornithine 5 monooxygenase (ORN5O): NADH + O2 + L-ornithine => N5 hydroxyL ornithine + NAD(+) + H2O [cytoplasm]. Genes: PP_3796
- Phosphonoaldehyde dehydrogenase NADH (PALDO2): Phosphonoacetaldehyde + NADH + O2 <=> Phosphonoacetate + NAD(+) + H2O [cytoplasm]
- Phosphonoacetaldehyde hydrolase (PALDP): Phosphonoacetaldehyde + H2O => acetaldehyde + phosphate [cytoplasm]. Genes: PP_2208
- Phenethylamine pqq oxidoreductase deaminating (PEAMNO2pp): pyrroloquinoline quinone + 2-phenylethylamine + H2O => H(+) + 2-phenylacetaldehyde + NH4(+) + pyrroloquinoline quinol [periplasmic space]. Genes: PP_3462 and PP_3461 and PP_3459 and PP_3460
- PhenylethylalcoholPQQ oxidoreductase (PEAOpp): Phenylethyl alcohol + pyrroloquinoline quinone => 2-phenylacetaldehyde + pyrroloquinoline quinol [periplasmic space]. Genes: PP_2674 or PP_2679
- Phosphoethanolamine transferase c C161 (PETNT161_kt): Heptosyl 1 3 biphospho 2 4 heptosyl 1 5 kdo2 lipidA + Phosphatidylethanolamine (dihexadec-9enoyl, n-C16:1) => Heptosyl 1 3 ethanolaminephosphate 2 phospho 4 heptosyl 1 5 kdo2 lipidA + 1,2-Diacyl-sn-glycerol (dihexadec-9-enoyl, n-C16:1) [cytoplasm]
- Phosphoethanolamine transferase c C181 (PETNT181_kt): Heptosyl 1 3 biphospho 2 4 heptosyl 1 5 kdo2 lipidA + Phosphatidylethanolamine (dioctadec-11-enoyl, n-C18:1) => Heptosyl 1 3 ethanolaminephosphate 2 phospho 4 heptosyl 1 5 kdo2 lipidA + 1,2-Diacyl-sn-glycerol (dioctadec-11-enoyl, n-C18:1) [cytoplasm]
- Poly 3 hydroxyalkanoate depolymerase C100 (PHADPC100): C100 Medium chain length aliphatic Polyhydroxyalkanote + H2O => Pre existent Polyhydroxyalkanoate granule + 3 hydroxydecanoic acid [cytoplasm]. Genes: PP_5004
- Poly 3 hydroxyalkanoate depolymerase C101 (PHADPC101): C101 Medium chain length aliphatic Polyhydroxyalkanote + H2O => Pre existent Polyhydroxyalkanoate granule + 3 Hydroxy 4Z decenic acid [cytoplasm]. Genes: PP_5004
- Poly 3 hydroxyalkanoate depolymerase C120 (PHADPC120): C120 Medium chain length Polyhydroxyalkanoate + H2O => Pre existent Polyhydroxyalkanoate granule + 3 Hydroxydodecanoic acid [cytoplasm]. Genes: PP_5004
- Poly 3 hydroxyalkanoate depolymerase C121 (PHADPC121): C121 Medium chain length Polylydroxyalkanoate + H2O => Pre existent Polyhydroxyalkanoate granule + 3 Hydroxydodecanoic 5 en acid [cytoplasm]. Genes: PP_5004
- Poly 3 hydroxyalkanoate depolymerase C121d6 (PHADPC121d6): C121d5 Medium chain length Polyhydroxyalkanoate + H2O => Pre existent Polyhydroxyalkanoate granule + 3 Hydroxydodecanoic 6 en acid [cytoplasm]. Genes: PP_5004
- Poly 3 hydroxyalkanoate depolymerase C140 (PHADPC140): C140 Medium chain length Polylydroxyalkanoate + H2O => Pre existent Polyhydroxyalkanoate granule + 3 Hydroxytetradecanoic acid [cytoplasm]. Genes: PP_5004
- Poly 3 hydroxyalkanoate depolymerase C141 (PHADPC141): C141 Medium chain length Polyhydroxyalkanoate + H2O => Pre existent Polyhydroxyalkanoate granule + 3 hydroxy cis myristol 7 en [cytoplasm]. Genes: PP_5004
- Poly 3 hydroxyalkanoate depolymerase C141 (PHADPC141d5): C141 Medium chain length Polyhydroxyalkanoate cis 5 + H2O => Pre existent Polyhydroxyalkanoate granule + 3 hydroxy 5Z tetradecenic acid [cytoplasm]. Genes: PP_5004
- Poly 3 hydroxyalkanoate depolymerase C142 (PHADPC142): C142 Medium chain length Polyhydroxyalkanoate + H2O => Pre existent Polyhydroxyalkanoate granule + 3 hydroxy 5Z 8Z tetradecedienic acid [cytoplasm]. Genes: PP_5004
- Poly 3 hydroxyalkanoate depolymerase C40 (PHADPC40): C40 Medium chain length aliphatic Polyhydroxyalcanoate + H2O => Pre existent Polyhydroxyalkanoate granule + (R)-3-hydroxybutanoate [cytoplasm]. Genes: PP_5004
- Poly 3 hydroxyalkanoate depolymerase C50 (PHADPC50): C50 Medium chain length aliphatic Polyhydroxyalkanoate + H2O => Pre existent Polyhydroxyalkanoate granule + (3R)-3-hydroxypentanoate [cytoplasm]. Genes: PP_5004
- Poly 3 hydroxyalkanoate depolymerase C60 (PHADPC60): C60 Medium chain length aliphatic Polyhydroxyalkanoate + H2O => Pre existent Polyhydroxyalkanoate granule + 3 hydroxyhexanoic acid [cytoplasm]. Genes: PP_5004
- Poly 3 hydroxyalkanoate depolymerase C70 (PHADPC70): C70 Medium chain length aliphatic Polyhydroxyalkanoate + H2O => Pre existent Polyhydroxyalkanoate granule + 3 hydroxyheptanoic acid [cytoplasm]. Genes: PP_5004
- Poly 3 hydroxyalkanoate depolymerase C80 (PHADPC80): C80 Medium chain length aliphatic Polyhydroxyalkanoate + H2O => Pre existent Polyhydroxyalkanoate granule + 3 hydroxyoctanoic acid [cytoplasm]. Genes: PP_5004
- Poly 3 hydroxyalkanoate depolymerase C90 (PHADPC90): C90 Medium chain length aliphatic Polyhydroxyalkanoate + H2O => Pre existent Polyhydroxyalkanoate granule + 3 hydroxynonanoic acid [cytoplasm]. Genes: PP_5004
- Poly 3 hydroxyalkanoate depolymerase Phenyl C100 (PHADPCP100): C100 Medium chain length phenyl Polyhydroxyalkanoate + H2O => Pre existent Polyhydroxyalkanoate granule + 3 Hydroxy 10 phenyldecanoic acid [cytoplasm]. Genes: PP_5004
- Poly 3 hydroxyalkanoate depolymerase Phenyl C40 (PHADPCP40): C40 Medium chain length phenyl Polyhydroxyalkanoate + H2O => Pre existent Polyhydroxyalkanoate granule + 3 Hydroxyphenylbutanoic acid [cytoplasm]. Genes: PP_5004
- Poly 3 hydroxyalkanoate depolymerase Phenyl C50 (PHADPCP50): C50 Medium chaing length phenyl Polyhydroxyalkanoate + H2O => Pre existent Polyhydroxyalkanoate granule + 3 Hydroxy 5 phenylpentanoic acic [cytoplasm]. Genes: PP_5004
- Poly 3 hydroxyalkanoate depolymerase Phenyl C60 (PHADPCP60): C60 Medium chaing length phenyl Polyhydroxyalkanoate + H2O => Pre existent Polyhydroxyalkanoate granule + 3 Hydroxy 6 phenylhexanoic acid [cytoplasm]. Genes: PP_5004
- Poly 3 hydroxyalkanoate depolymerase Phenyl C70 (PHADPCP70): C70 Medium chain length phenyl Polyhydroxyalkanoate + H2O => Pre existent Polyhydroxyalkanoate granule + 3 Hydroxy 7 phenylheptanoic acid [cytoplasm]. Genes: PP_5004
- Poly 3 hydroxyalkanoate depolymerase Phenyl C80 (PHADPCP80): C80 Medium chain length phenyl Polyhydroxyalkanoate + H2O => Pre existent Polyhydroxyalkanoate granule + 3 Hydroxy 8 phenyloctanoic acid [cytoplasm]. Genes: PP_5004
- Poly 3 hydroxyalkanoate depolymerase Phenyl C90 (PHADPCP90): C90 Medium chain length phenyl Polyhydroxyalkanoate + H2O => Pre existent Polyhydroxyalkanoate granule + 3 Hydroxy 9 phenylnonanoic acid [cytoplasm]. Genes: PP_5004
- Poly 3 hydroxyalkanoate depolymerase Acetylthio C40 (PHADPCT40): C40 Medium chain length acetylthio Polyhydroxyalkanoate + H2O => Pre existent Polyhydroxyalkanoate granule + 3 Hydroxy 4 acetylthiobutanoic acid [cytoplasm]. Genes: PP_5004
- Poly 3 hydroxyalkanoate depolymerase Acetylthio C60 (PHADPCT60): C60 Medium chain length acetylthio Polyhydroxyalkanoate + H2O => Pre existent Polyhydroxyalkanoate granule + 3 Hydroxy 6acetylthiohexanoic acid [cytoplasm]. Genes: PP_5004
- Poly 3 hydroxyalkanoate polymerase (PHAP2C100): Pre existent Polyhydroxyalkanoate granule + (R)-Hydroxydecanoyl-CoA => C100 Medium chain length aliphatic Polyhydroxyalkanote + CoA [cytoplasm]. Genes: PP_5005 or PP_5003
- Poly 3 hydroxyalkanoate polymerase (PHAP2C101): Pre existent Polyhydroxyalkanoate granule + 3 Hydroxy 4Z decenoyl CoA => C101 Medium chain length aliphatic Polyhydroxyalkanote + CoA [cytoplasm]. Genes: PP_5005 or PP_5003
- Poly 3 hydroxyalkanoate polymerase (PHAP2C120): Pre existent Polyhydroxyalkanoate granule + (3R)-3-hydroxydodecanoyl-CoA => C120 Medium chain length Polyhydroxyalkanoate + CoA [cytoplasm]. Genes: PP_5003
- Poly 3 hydroxyalkanoate polymerase (PHAP2C121): Pre existent Polyhydroxyalkanoate granule + (R)-Hydroxydodecanoyl-5-en-CoA => C121 Medium chain length Polylydroxyalkanoate + CoA [cytoplasm]. Genes: PP_5003
- Poly 3 hydroxyalkanoate polymerase (PHAP2C121d6): Pre existent Polyhydroxyalkanoate granule + 3 hydroxy 6Z dodedecenyl CoA => C121d5 Medium chain length Polyhydroxyalkanoate + CoA [cytoplasm]. Genes: PP_5003
- Poly 3 hydroxyalkanoate polymerase (PHAP2C140): Pre existent Polyhydroxyalkanoate granule + (3R)-hydroxytetradecanoyl-CoA => C140 Medium chain length Polylydroxyalkanoate + CoA [cytoplasm]. Genes: PP_5003
- Poly 3 hydroxyalkanoate polymerase (PHAP2C141): Pre existent Polyhydroxyalkanoate granule + (R)-3-hydroxy-cis-myristol-7-eoyl-CoA => C141 Medium chain length Polyhydroxyalkanoate + CoA [cytoplasm]. Genes: PP_5003
- Poly 3 hydroxyalkanoate polymerase (PHAP2C141d5): Pre existent Polyhydroxyalkanoate granule + 3 hydroxy 5Z tetradecenyl CoA => C141 Medium chain length Polyhydroxyalkanoate cis 5 + CoA [cytoplasm]. Genes: PP_5003
- Poly 3 hydroxyalkanoate polymerase (PHAP2C142): Pre existent Polyhydroxyalkanoate granule + 3 hydroxy 5Z 8Z tetradecedienyl CoA => C142 Medium chain length Polyhydroxyalkanoate + CoA [cytoplasm]. Genes: PP_5003
- Poly 3 hydroxyalkanoate polymerase (PHAP2C60): Pre existent Polyhydroxyalkanoate granule + (R)-Hydroxyhexanoyl-CoA => C60 Medium chain length aliphatic Polyhydroxyalkanoate + CoA [cytoplasm]. Genes: PP_5005 or PP_5003
- Poly 3 hydroxyalkanoate polymerase (PHAP2C80): Pre existent Polyhydroxyalkanoate granule + (R)-Hydroxyoctanoyl-CoA => C80 Medium chain length aliphatic Polyhydroxyalkanoate + CoA [cytoplasm]. Genes: PP_5005 or PP_5003
- Poly 3 hydroxyalkanoate polymerase R 3 Hydroxybutanoyl CoA (PHAPC40): Pre existent Polyhydroxyalkanoate granule + (3R)-3-hydroxybutanoyl-CoA => C40 Medium chain length aliphatic Polyhydroxyalcanoate + CoA [cytoplasm]. Genes: PP_5005 or PP_5003
- Poly 3 hydroxyalkanoate polymerase R 3 Hydroxypentanoyl CoA (PHAPC50): Pre existent Polyhydroxyalkanoate granule + 3 Hydroxpypentoyl CoA => C50 Medium chain length aliphatic Polyhydroxyalkanoate + CoA [cytoplasm]. Genes: PP_5005 or PP_5003
- Poly 3 hydroxyalkanoate polymerase R 3 Hydroxyheptanoyl CoA (PHAPC70): Pre existent Polyhydroxyalkanoate granule + 3 Hydroxyheptanoyl CoA => C70 Medium chain length aliphatic Polyhydroxyalkanoate + CoA [cytoplasm]. Genes: PP_5005 or PP_5003
- Poly 3 hydroxyalkanoate polymerase R 3 Hydroxynonanoyl CoA (PHAPC90): Pre existent Polyhydroxyalkanoate granule + 3 Hydroxynonanoyl CoA => C90 Medium chain length aliphatic Polyhydroxyalkanoate + CoA [cytoplasm]. Genes: PP_5005 or PP_5003
- Poly 3 hydroxyalkanoate polymerase R 3 Hydroxyphenyldecanoyl CoA (PHAPCP100): Pre existent Polyhydroxyalkanoate granule + 3 Hydroxyphenyldecanoyl CoA => C100 Medium chain length phenyl Polyhydroxyalkanoate + CoA [cytoplasm]. Genes: PP_5003
- Poly 3 hydroxyalkanoate polymerase R 3 Hydroxyphenylbutyryl CoA (PHAPCP40): Pre existent Polyhydroxyalkanoate granule + 3 Hydroxyphenylbutanoyl CoA => C40 Medium chain length phenyl Polyhydroxyalkanoate + CoA [cytoplasm]. Genes: PP_5003
- Poly 3 hydroxyalkanoate polymerase R 3 Hydroxyphenylpentanoyl CoA (PHAPCP50): Pre existent Polyhydroxyalkanoate granule + 3 Hydroxyphenylpentanoyl CoA => C50 Medium chaing length phenyl Polyhydroxyalkanoate + CoA [cytoplasm]. Genes: PP_5005 or PP_5003
- Poly 3 hydroxyalkanoate polymerase R 3 Hydroxyphenylhexanoyl CoA (PHAPCP60): Pre existent Polyhydroxyalkanoate granule + 3 Hydroxyphenylhexanoyl CoA => C60 Medium chaing length phenyl Polyhydroxyalkanoate + CoA [cytoplasm]. Genes: PP_5003
- Poly 3 hydroxyalkanoate polymerase R 3 Hydroxyphenylheptanoyl CoA (PHAPCP70): Pre existent Polyhydroxyalkanoate granule + 3 Hydroxyphenylheptanoyl CoA => C70 Medium chain length phenyl Polyhydroxyalkanoate + CoA [cytoplasm]. Genes: PP_5003
- Poly 3 hydroxyalkanoate polymerase R 3 Hydroxyphenyloctanoyl CoA (PHAPCP80): Pre existent Polyhydroxyalkanoate granule + 3 Hydroxyphenyloctanoyl CoA => C80 Medium chain length phenyl Polyhydroxyalkanoate + CoA [cytoplasm]. Genes: PP_5003
- Poly 3 hydroxyalkanoate polymerase R 3 Hydroxyphenylnonanoyl CoA (PHAPCP90): Pre existent Polyhydroxyalkanoate granule + 3 Hydroxyphenylnonanoyl CoA => C90 Medium chain length phenyl Polyhydroxyalkanoate + CoA [cytoplasm]. Genes: PP_5003
- Poly 3 hydroxyalkanoate polymerase R 3 Hydroxyacetylthiobutanoyl CoA (PHAPCT40): Pre existent Polyhydroxyalkanoate granule + 3 Hydroxy 4 acetylthiobutanyl CoA => C40 Medium chain length acetylthio Polyhydroxyalkanoate + CoA [cytoplasm]. Genes: PP_5005 or PP_5003
- Poly 3 hydroxyalkanoate polymerase R 3 Hydroxyacetylthiohexanoyl CoA (PHAPCT60): Pre existent Polyhydroxyalkanoate granule + 3 Hydroxy 6 acetylthiohexanoyl CoA => C60 Medium chain length acetylthio Polyhydroxyalkanoate + CoA [cytoplasm]. Genes: PP_5005 or PP_5003
- Phenylalanine racemase (PHER): D-phenylalanine <=> L-phenylalanine [cytoplasm]
- D Amino acid dehydrogenase phe D (PHET): D-phenylalanine + FAD + H2O => FADH2 + NH4(+) + 3-phenylpyruvate [cytoplasm]. Genes: PP_4434 or PP_5270 or PP_2246
- L Phenylalanine tetrahydrobiopterinoxygen oxidoreductase Tetrahydromonapterin (PHETHPTOX3): Tetrahydromonapterin + O2 + L-phenylalanine => L-tyrosine + Dihydromonapterin + H2O [cytoplasm]. Genes: PP_4491 and PP_4490
- Phosphonoacetate hydrolase (PHNACH): Phosphonoacetate + H2O => acetate + phosphate [cytoplasm]. Genes: PP_0686
- Esterified fatty acid cistrans isomerase pe161 (PLCTI1): Phosphatidylethanolamine dihexadec 9E enoyl n C161 trans <=> Phosphatidylethanolamine (dihexadec-9enoyl, n-C16:1) [periplasmic space]. Genes: PP_2376
- Esterified fatty acid cistrans isomerase pe181 (PLCTI2): Phosphatidylethanolamine dioctadec 11E enoyl n C181 trans <=> Phosphatidylethanolamine (dioctadec-11-enoyl, n-C18:1) [periplasmic space]. Genes: PP_2376
- Esterified fatty acid cistrans isomerase pg161 (PLCTI3): Phosphatidylglycerol dihexadec 9E enoyl n C161 trans <=> Phosphatidylglycerol (dihexadec-9-enoyl, n-C16:1) [periplasmic space]. Genes: PP_2376
- Esterified fatty acid cistrans isomerase pg181 (PLCTI4): Phosphatidylglycerol dioctadec 11E enoyl n C181 trans <=> Phosphatidylglycerol (dioctadec-11-enoyl, n-C18:1) [periplasmic space]. Genes: PP_2376
- Esterified fatty acid cistrans isomerase clpn161 (PLCTI5): Cardiolipin tetrahexadec 9E enoyl n C161 trans <=> Cardiolipin (tetrahexadec-9-enoyl, n-C16:1) [periplasmic space]. Genes: PP_2376
- Esterified fatty acid cistrans isomerase clpn181 (PLCTI6): Cardiolipin tetraoctadec 11E enoyl n C181 trans <=> Cardiolipin (tetraoctadec-11-enoyl, n-C18:1) [periplasmic space]. Genes: PP_2376
- Phospholipase A1 phosphatidylethanolamine n C181 periplasm (PLIPA1E181d11pp): Phosphatidylethanolamine (dioctadec-11-enoyl, n-C18:1) + H2O => 2-Acyl-sn-glycero-3-phosphoethanolamine (n-C18:1) + vaccenic acid [periplasmic space]
- Phospholipase A1 phosphatidylglycerol n C181 periplasm (PLIPA1G181d11pp): Phosphatidylglycerol (dioctadec-11-enoyl, n-C18:1) + H2O => 2-Acyl-sn-glycero-3-phosphoglycerol (n-C18:1) + vaccenic acid [periplasmic space]
- Phospholipase A2 phosphatidylethanolamine n C181 periplasm (PLIPA2E181d11pp): Phosphatidylethanolamine (dioctadec-11-enoyl, n-C18:1) + H2O => vaccenic acid + 1-Oleoylglycerophosphoethanolamine (Delta 9) [periplasmic space]
- Phospholipase A2 phosphatidylglycerol n C181 periplasm (PLIPA2G181d11pp): Phosphatidylglycerol (dioctadec-11-enoyl, n-C18:1) + H2O => vaccenic acid + 1-Acyl-sn-glycero-3-phosphoglycerol (n-C18:1) [periplasmic space]
- Pseudomonas LPS O antigen ligase periplasm (PLPSLpp): Lipopolysaccharide core Pputida + Undecaprenyl diphospho 2 acetamido 2 deoxy D quinovose => Lipopolysacharide LPS from P putida KT2440 + undecaprenyl diphosphate [periplasmic space]. Genes: PP_4936
- Polyphosphate utilization GDP dependent (PPK50_B): Polyphosphate 50 + 47 GDP => 47 GTP + triphosphate [cytoplasm]. Genes: PP_5217
- Polyphosphate kinase PolyP synthesis (PPK50r): Polyphosphate 50 + 47 ADP <=> 47 ATP + triphosphate [cytoplasm]. Genes: PP_5217
- L Phosphinothricin N acyltransferase (PPTRNACT): L Phosphinothricin + acetyl-CoA => N Acetylphosphinothricin + CoA [cytoplasm]. Genes: PP_1924
